Chromatin organisation > histone chaperone activities > HIRA histone chaperone complex > component UBN
Avicennia marina, MapMan bin assignment (PLAZA 5.0)

Identifier: 12.2.3.2
Parent bin: Chromatin organisation > histone chaperone activities > HIRA histone chaperone complex

Genes assigned to this bin (2):
- MSTRG.25361
- MSTRG.1414
